Organism: Bacteriovorax stolpii DSM 12778, genome GCF_002872415.1 (Bdellovibrionota); 2 of 8 orthologous groups of one pathway present.

- CysE, Serine acetyltransferase (COG1045; EC 2.3.1.30): C0V70_RS11465 (WP_102244000.1, 271 aa)
- CysK, Cysteine synthase (COG0031; EC 2.5.1.47): C0V70_RS16240 (WP_102244919.1, 460 aa)
Not found in this genome: CysN (COG2895), MET3 (COG2046), CysC (COG0529), CysH (COG0175), CysJ (COG0369), CysI (COG0155)

Pathway or system: Cysteine biosynthesis.
